pseudouridine degradation

Organism: Oryza sativa japonica
Source: OryzaCyc PMN 17 (computationally predicted pathway/genome database)

Identifier: PWY-6019
Pathway class: Purine Nucleotide Degradation
References: PMID 12581659, 4882030, 4334133, 4912525, 18591240

Summary:
Supporting evidence for this pathway in Oryza sativa Japonica Group: This pathway is on the list of Accept-If-Predicted Pathways (AIPP) generated for the COMET project, which includes pathways that are present widely throughout the plant kingdom. The AIPP list contains pathways that are automatically accepted if they are predicted for any plant species database. However, AIPP pathways are not automatically imported into databases if they are not predicted by the Pathologic program. Summary from MetaCyc: A bewildering number of post-transcriptional modifications are introduced into cellular RNAs by different enzymes [PMID 12581659]. The most abundant post-transcriptional nucleobase modification in cellular RNAs is the isomerization of uridine to pseudouridine, which is carried out by the enzyme pseudouridine synthase in a reaction that does not require any cofactors. In pseudouridine uracil is bound to the to ribose through C5 rather than through N1 as is the case for uridine. The synthase severs the normal glycosidic C–N bond of uridine, flips the uracil moiety along its N3–C6 axis, and forms a glycosidic C-C bond with C5. Pseudouridine is one of few molecules that have a glycosidic C-C bond. Pseudouridine synthases belong to four different families, which are represented in Escherichia coli by the EG10454, EG11177, EG12609 and EG12044. The only sequence element that is absolutely conserved among the four families of enzymes is a catalytic aspartic acid [PMID 9425056, 11720289, 10428788]. Pseudouridylation is found in organisms from all kingdoms. Mammalian rRNA contains about 100 pseudouridines per ribosome, and tRNAs contain an average of 3 - 4 pseudouridines. While many eukaryotes possess the ability to degrade pseudouridine, mammals appear to have lost this ability, and pseudouridine is excreted in their urine. Pseudouridine has been shown to serve as a source of uracil for a strain of Escherichia coli that is deficient in pyrimidine synthesis [PMID 4882030]. It was shown that pseudouridine was first phosphorylated by a kinase to pseudouridine 5'-phosphate [PMID 4334133], followed by hydrolysis to D-ribose 5-phosphate and uracil [PMID 4912525]. The genes encoding these two enzymes have been discovered in Escherichia coli, a uropathogenic strain [PMID 18591240]. The genes were cloned, and the enzymes were purified and characterized, conforming the proposed function. Similar genes were found in the genomes of many bacteria and almost all eukaryotes [PMID 18591240].

Reactions in order:
1. pseudouridine + ATP => H+ + pseudouridine 5'-phosphate + ADP (EC 2.7.1.83; PSEUDOURIDINE-KINASE-RXN)
   enzyme: pseudouridine kinase, encoded by Os05g0185700
2. H2O + pseudouridine 5'-phosphate <=> D-ribofuranose 5-phosphate + uracil (EC 4.2.1.70; RXN0-5398)
   enzyme: pseudouridylate synthase, encoded by Os08g0504400, Os01g0773000, Os05g0509300

Genes (4): OJ1111_A10.13, Os08g0504400, Os01g0773000, Os05g0509300
